L-methionine biosynthesis via de novo pathway in Emcibacter nanhaiensis

Class: Amino-acid biosynthesis. Proteins placed by automatic annotation (unreviewed entries).

Sub-pathway: L-homocysteine from O-succinyl-L-homoserine
Step 1 of 1. Genes: metZ (FIV46_14850, A0A501PBD1)
  O-succinyl-L-homoserine + hydrogen sulfide = L-homocysteine + succinate [RHEA:27826]

Sub-pathway: L-homoserine from L-aspartate
Step 1 of 3: aspartate kinase (EC 2.7.2.4). Genes: FIV46_04050 (A0A501PMK8)
  L-aspartate + ATP = 4-phospho-L-aspartate + ADP [RHEA:23776]
Step 2 of 3: aspartate-semialdehyde dehydrogenase (EC 1.2.1.11). Genes: asd (FIV46_05140, A0A501PP79)
  L-aspartate 4-semialdehyde + phosphate + NADP(+) = 4-phospho-L-aspartate + NADPH + H(+) [RHEA:24284]

Sub-pathway: O-acetyl-L-homoserine from L-homoserine
Step 1 of 1: homoserine O-acetyltransferase (EC 2.3.1.31). Genes: metXA (FIV46_05500, A0A501PPE4)
  L-homoserine + acetyl-CoA = O-acetyl-L-homoserine + CoA [RHEA:13701]

Not placed at a step:
Other members. Genes: FIV46_01470 (A0A501PRA1)
